Two-component system - Sutterella megalosphaeroides
KEGG pathway sutt02020
Organism: Sutterella megalosphaeroides (Prokaryotes > Bacteria > Betaproteobacteria > Sutterella)
Projected from a reference pathway through KEGG orthologs, so not all of it need apply to this organism.
Only part of this genome's gene assignments is listed here.
Class: Environmental Information Processing > Signal transduction

Two-component signal transduction systems enable bacteria to sense, respond, and adapt to changes in their environment or in their intracellular state. Each two-component system consists of a sensor protein-histidine kinase (HK) and a response regulator (RR). In the prototypical two-component pathway, the sensor HK phosphorylates its own conserved His residue in response to a signal(s) in the environment. Subsequently, the phosphoryl group of HK is transferred onto a specific Asp residue on the RR. The activated RR can then effect changes in cellular physiology, often by regulating gene expression. Two-component pathways thus often enable cells to sense and respond to stimuli by inducing changes in transcription.

Interactions and regulation (reference wiring, genes placed by orthology)
- Orthophosphate is linked to SUTMEG_19660 [phoR] (relation type not given).
- SUTMEG_19660 [phoR] activates phoR1 by phosphorylation.
- phoR1 induces expression of phoA.
- Nitrate/Nitrite is linked to SUTMEG_02580 [narX]/SUTMEG_17610 [narX] (relation type not given).
- SUTMEG_02580 [narX]/SUTMEG_17610 [narX] activates narL_1/narL_2/SUTMEG_01150 [narL] by phosphorylation.
- narL_1/narL_2/SUTMEG_01150 [narL] induces expression of fdnH.
- Potassium cation is linked to SUTMEG_07100 [envZ] (relation type not given).
- SUTMEG_07100 [envZ] activates ompR by phosphorylation.
- Potassium cation activates kdpD.
- kdpD activates kdpE by phosphorylation.
- kdpE induces expression of kdpA and kdpB.
- Oxygen is linked to SUTMEG_16290 [resE] (relation type not given).
- Nitrogen is linked to SUTMEG_05260 [glnL] and SUTMEG_01650 [ntrY] (relation type not given).
- SUTMEG_05260 [glnL] activates glnG by phosphorylation.
- Hydrogen is linked to SUTMEG_15140 [hupV] (relation type not given).
- Tetrathionate is linked to ttrS_1 group (ttrS_1, ttrS_2, ttrS_3, SUTMEG_08280 [ttrS], SUTMEG_08320 [ttrS], SUTMEG_08700 [ttrS], SUTMEG_09060 [ttrS], SUTMEG_09750 [ttrS], SUTMEG_10980 [ttrS], SUTMEG_12190 [ttrS], SUTMEG_12860 [ttrS], SUTMEG_12970 [ttrS], SUTMEG_14090 [ttrS], SUTMEG_15410 [ttrS], SUTMEG_15540 [ttrS]) (relation type not given).
- ttrS_1 group activates nwsB_2 by phosphorylation.

Genes
- SUTMEG_02480: cytochrome bd-I ubiquinol oxidase subunit I [K00425; EC 7.1.1.7]
- SUTMEG_02470: cytochrome bd oxidase subunit II [K00426; EC 7.1.1.7]
- glnD (SUTMEG_08040): bifunctional uridylyltransferase/uridylyl-removing enzyme [K00990; EC 2.7.7.59]
- phoA (SUTMEG_16670): alkaline phosphatase [K01077; EC 3.1.3.1]
- kdpA (SUTMEG_17740): potassium-transporting ATPase potassium-binding subunit [K01546]
- kdpB (SUTMEG_17730): potassium-transporting ATPase ATP-binding subunit [K01547; EC 7.2.2.6]
- pstS (SUTMEG_19720): phosphate ABC transporter substrate-binding protein [K02040]
- dnaA (SUTMEG_02020): chromosomal replication initiator protein [K02313]
- rpoN (SUTMEG_00920): RNA polymerase sigma-54 factor [K03092]
- SUTMEG_02390: serine protease [K04771; EC 3.4.21.107]
- hupB (SUTMEG_15020): uptake hydrogenase large subunit [K06281; EC 1.12.99.6]
- SUTMEG_15030: uptake hydrogenase small subunit [K06282; EC 1.12.99.6]
- fimD (SUTMEG_10760): outer membrane usher protein FimD [K07347]
- SUTMEG_15270: outer membrane usher protein [K07347]
- SUTMEG_19660: hypothetical protein [K07636; EC 2.7.13.3]
- SUTMEG_07100: two-component sensor histidine kinase [K07638; EC 2.7.13.3]
- kdpD (SUTMEG_17710): two-component sensor histidine kinase [K07646; EC 2.7.13.3]
- SUTMEG_16290: two-component system, OmpR family, sensor histidine kinase ResE [K07651; EC 2.7.13.3]
- phoR1 (SUTMEG_19670): two-component system, OmpR family, phosphate regulon response regulator PhoB [K07657]
- ompR (SUTMEG_07110): two-component system, OmpR family, phosphate regulon response regulator OmpR [K07659]
- kdpE (SUTMEG_17700): two-component system, OmpR family, KDP operon response regulator KdpE [K07667]
- SUTMEG_02580: histidine kinase [K07673; EC 2.7.13.3]
- SUTMEG_17610: nitrate/nitrite sensor protein [K07673; EC 2.7.13.3]
- SUTMEG_01150: two-component system, NarL family, nitrate/nitrite response regulator NarL [K07684]
- narL_1 (SUTMEG_02590): two-component system, NarL family, nitrate/nitrite response regulator NarL [K07684]
- narL_2 (SUTMEG_20850): two-component system, NarL family, nitrate/nitrite response regulator NarL [K07684]
- SUTMEG_05260: hypothetical protein [K07708; EC 2.7.13.3]
- glnG (SUTMEG_05270): two-component system, NtrC family, nitrogen regulation response regulator GlnG [K07712]
- SUTMEG_16790: C4-dicarboxylate ABC transporter [K07792]
- dcuB (SUTMEG_20860): anaerobic C4-dicarboxylate transporter [K07792]
- SUTMEG_05310: membrane protein [K07793]
- fdnH (SUTMEG_06580): formate dehydrogenase subunit beta [K08349]
- SUTMEG_00830: amino acid ABC transporter substrate-binding protein [K10001]
- SUTMEG_00850: glutamate\/aspartate transporter permease GltK [K10002]
- gltJ (SUTMEG_00840): glutamate ABC transporter permease [K10003]
- SUTMEG_00860: arginine ABC transporter ATP-binding protein [K10004; EC 7.4.2.1]
- SUTMEG_12330: two-component system, OmpR family, response regulator RpaA [K10697]
- dctA2 (SUTMEG_02380): C4-dicarboxylate transport protein 2 [K11103]
- SUTMEG_14510: C4-dicarboxylate ABC transporter substrate-binding protein [K11688]
- SUTMEG_14490: C4-dicarboxylate ABC transporter [K11689]
- SUTMEG_14500: C4-dicarboxylate transporter [K11690]
- SUTMEG_17080: transporter [K12340]
- SUTMEG_08280: sensor histidine kinase [K13040; EC 2.7.13.3]
- SUTMEG_08320: hypothetical protein [K13040; EC 2.7.13.3]
- SUTMEG_08700: sensor histidine kinase [K13040; EC 2.7.13.3]
- SUTMEG_09060: hypothetical protein [K13040; EC 2.7.13.3]
- ttrS_1 (SUTMEG_09650): sensor histidine kinase [K13040; EC 2.7.13.3]
- SUTMEG_09750: sensor histidine kinase [K13040; EC 2.7.13.3]
- ttrS_2 (SUTMEG_10800): sensor histidine kinase [K13040; EC 2.7.13.3]
- SUTMEG_10980: sensor histidine kinase [K13040; EC 2.7.13.3]
- SUTMEG_12190: sensor histidine kinase [K13040; EC 2.7.13.3]
- SUTMEG_12860: sensor histidine kinase [K13040; EC 2.7.13.3]
- SUTMEG_12970: hypothetical protein [K13040; EC 2.7.13.3]
- ttrS_3 (SUTMEG_14030): sensor histidine kinase [K13040; EC 2.7.13.3]
- SUTMEG_14090: sensor histidine kinase [K13040; EC 2.7.13.3]
- SUTMEG_15410: sensor histidine kinase [K13040; EC 2.7.13.3]
- SUTMEG_15540: hypothetical protein [K13040; EC 2.7.13.3]
- nwsB_2 (SUTMEG_10990): DNA-binding response regulator [K13041]
- SUTMEG_01650: two-component sensor histidine kinase [K13598; EC 2.7.13.3]
- SUTMEG_15140: hypothetical protein [K23549; EC 1.12.99.6]
- ptpA (SUTMEG_19980): phosphotyrosine protein phosphatase [K25307; EC 3.1.3.48]
